Glycogen biosynthesis in Deinococcus indicus

Class: Glycan biosynthesis. Proteins placed by automatic annotation (unreviewed entries).

Member: glucose-1-phosphate adenylyltransferase (EC 2.7.7.27). Genes: glgC (CBQ26_06285, A0A246BQ98)
  alpha-D-glucose 1-phosphate + ATP + H(+) = ADP-alpha-D-glucose + diphosphate [RHEA:12120]
Member: starch synthase (EC 2.4.1.21). Genes: glgA (CBQ26_17820, A0A246BFC8)
  [(1->4)-alpha-D-glucosyl](n) + ADP-alpha-D-glucose = [(1->4)-alpha-D-glucosyl](n+1) + ADP + H(+) [RHEA:18189]
Other members. Genes: glgB (CBQ26_18370, A0A246BFL6)
